Staphylococcus aureus FORC_039

Carbohydrate-active enzymes of this genome, by CAZy family (locus or protein name [GenBank protein]).
Taxonomy ID: 1280
Lineage: cellular organisms; Bacteria; Bacillati; Bacillota; Bacilli; Caryophanales; Staphylococcaceae; Staphylococcus
Glycoside Hydrolases (GH) in 15 proteins; GlycosylTransferases (GT) in 22 proteins; Polysaccharide Lyases (PL) in 1 proteins; Carbohydrate Esterases (CE) in 2 proteins; Carbohydrate-Binding Modules (CBM) in 6 proteins

GH1 (2): FORC39_2061 [ARR26872.1]; FORC39_0232 [ARR25043.1]
GH13 (2): FORC39_0435 [ARR25246.1]; FORC39_1255 [ARR26066.1]
GH32 (1): FORC39_1918 [ARR26729.1]
GH73 (6): FORC39_1702 [ARR26513.1]; FORC39_2491 [ARR27302.1]; FORC39_2166 [ARR26977.1]; FORC39_1003 [ARR25814.1]; FORC39_1841 [ARR26652.1]; FORC39_0390 [ARR25201.1]
GH170 (1): FORC39_0165 [ARR24976.1]
GHnc (3): FORC39_0833 [ARR25644.1]; FORC39_2417 [ARR27228.1]; FORC39_1971 [ARR26782.1]
GT2 (6): FORC39_0224 [ARR25035.1]; FORC39_2411 [ARR27222.1]; FORC39_0607 [ARR25418.1]; FORC39_1898 [ARR26709.1]; FORC39_2513 [ARR27324.1]; FORC39_0669 [ARR25480.1]
GT4 (7): FORC39_0525 [ARR25336.1]; FORC39_1718 (fragment) [ARR26529.1]; FORC39_1300 (fragment) [ARR26111.1]; FORC39_0524 [ARR25335.1]; FORC39_0136 (fragment) [ARR24947.1]; FORC39_2495 [ARR27306.1]; FORC39_0106 [ARR24917.1]
GT8 (1): FORC39_2494 [ARR27305.1]
GT26 (1): FORC39_0603 [ARR25414.1]
GT28 (2): FORC39_1735 [ARR26546.1]; FORC39_1341 [ARR26152.1]
GT51 (3): FORC39_0913 [ARR25724.1]; FORC39_1308 [ARR26119.1]; FORC39_1044 [ARR25855.1]
GT119 (2): FORC39_1644 [ARR26455.1]; FORC39_1961 [ARR26772.1]
PL8 (1): FORC39_2074 [ARR26885.1]
CE4 (1): FORC39_2514 [ARR27325.1]
CE9 (1): FORC39_0666 [ARR25477.1]
CBM50 (4): FORC39_0718 [ARR25529.1]; FORC39_1280 [ARR26091.1]; FORC39_1514 [ARR26325.1]; FORC39_0087 [ARR24898.1]
CBM50+CBM50 (1): FORC39_0631 [ARR25442.1]
CBM50+CBM50+CBM50 (1): FORC39_0425 [ARR25236.1]